Pyrimidine catabolism in Inquilinus limosus
Subsystem of EMBL GEMs Inquilinus limosus, a genome-scale metabolic model of Inquilinus limosus. It holds 3 reactions and 3 genes.
The model file names no subsystems; reactions are grouped by the subsystem or pathway that their identifiers have in BiGG, VMH, KEGG or MetaCyc, so a group may be only a fragment of its pathway.

1. Dihydropyrimidinase (5,6-dihydrouracil), EC 3.5.2.2
   5,6-dihydrouracil + H2O -> H+ + N-Carbamoyl-beta-alanine  (cytosol)
   Genes: WP_088151499.1

2. B-ureidopropionase, EC 3.5.1.6
   2 H+ + H2O + N-Carbamoyl-beta-alanine -> Beta-Alanine + CO2 + Ammonium  (cytosol)
   Genes: WP_088153057.1

3. Dihydrouracil dehydrogenase (NADP), EC 1.3.1.2
   5,6-dihydrouracil + Nicotinamide adenine dinucleotide phosphate <-> H+ + Nicotinamide adenine dinucleotide phosphate - reduced + Uracil  (cytosol)
   Genes: WP_088153059.1